Guanine degradation in Photobacterium swingsii

Class: Purine metabolism. Proteins placed by automatic annotation (unreviewed entries).

Sub-pathway: xanthine from guanine
Step 1 of 1: guanine deaminase (EC 3.5.4.3). Genes: guaD (C9I94_09395, A0A2T3P8D0)
  guanine + H2O + H(+) = xanthine + NH4(+) [RHEA:14665]
